Organism: Mus musculus (translated from human by orthology)
Modification: phosphorylation
Evidence: text mining, prediction, high-throughput screens or automatic expansion of pathway diagrams; not curated as such by hand; the effect may be indirect

Proteins and sites reported downstream:
1. [this protein]: Ser394 [REACH, Sparser; PMID 20833366]; Ser422 [REACH, Sparser; PMID 20833366]; Ser424 [REACH, Sparser; PMID 20833366]
2. Tp53: Ser18 [REACH; PMID 30868056]
3. Trp53: Ser18 [REACH; PMID 30868056]

Upstream protein: Hdac2